Type III secretion system in Mesotoga prima MesG1.Ag.4.2

Genome GCF_000147715.2 (Thermotogota); 1 of 37 orthologous groups present.

- MltE, Lytic murein transglycosylase or regulatory protein (may contain LysM/invasin domain), includes type III secretion system proteins IagB/IpgF/YsaH (COG0741): THEBA_RS02435 (WP_014730300.1, 270 aa)
Not found in this genome: FlgN (COG3418), LcrH (COG6021), LcrQ (COG6030), SctA (COG6009), SctB (COG6010), SctD (COG6011), SctE (COG5613), SctF (COG6012), SctG (COG3126), SctI (COG6013), SctJ (COG4669), SctK (COG6014), SctL (COG1317), SctN (COG1157), SctO (COG6015), SctP (COG6016), SctQ (COG1886), SctR (COG4790), SctS (COG4794), SctT (COG4791), SctU (COG4792), SctV (COG4789), SctW (COG6017), SycN (COG6023), TyeA (COG6024), YlqH (COG2257), YopE (COG6025), YopH (COG5599), YopM (COG4886), YopP (COG6026), YopR (COG6028), YopT (COG6029), YscB (COG6020), YscE (COG6019), YscG (COG6018), YscX (COG6022)
